L-methionine biosynthesis via de novo pathway in Acidithiobacillus thiooxidans ATCC 19377

Class: Amino-acid biosynthesis. Proteins placed by automatic annotation (unreviewed entries).

Sub-pathway: L-homoserine from L-aspartate
Step 1 of 3: aspartate kinase (EC 2.7.2.4). Genes: lysC (GCD22_00492, A0A5P9XMZ1)
  L-aspartate + ATP = 4-phospho-L-aspartate + ADP [RHEA:23776]
Step 2 of 3: aspartate-semialdehyde dehydrogenase (EC 1.2.1.11). Genes: asd (GCD22_02881, A0A5P9XTB5)
  L-aspartate 4-semialdehyde + phosphate + NADP(+) = 4-phospho-L-aspartate + NADPH + H(+) [RHEA:24284]

Sub-pathway: O-succinyl-L-homoserine from L-homoserine
Step 1 of 1: homoserine O-succinyltransferase (EC 2.3.1.46). Genes: metXS (GCD22_00380, A0A5P9XM87)
  L-homoserine + succinyl-CoA = O-succinyl-L-homoserine + CoA [RHEA:22008]

Sub-pathway: L-homocysteine from O-succinyl-L-homoserine
Step 1 of 1. Genes: metZ (GCD22_02871, A0A543Q457)
  O-succinyl-L-homoserine + hydrogen sulfide = L-homocysteine + succinate [RHEA:27826]

Sub-pathway: L-methionine from L-homocysteine (MetE route)
Step 1 of 1: 5-methyltetrahydropteroyltriglutamate--homocysteine S-methyltransferase (EC 2.1.1.14). Genes: metE (GCD22_00376, A0A5P9XMP1)
  5-methyltetrahydropteroyltri-L-glutamate + L-homocysteine = tetrahydropteroyltri-L-glutamate + L-methionine [RHEA:21196]

Not placed at a step:
Other members. Genes: hom (GCD22_03267, A0A5P9XTF9)
